EMBL GEMs Labrenzia alexandrii DFL 11: Pyruvate metabolism
Organism: Labrenzia alexandrii DFL 11
9 reactions and 10 genes.
The model file names no subsystems; reactions are grouped by the subsystem or pathway that their identifiers have in BiGG, VMH, KEGG or MetaCyc, so a group may be only a fragment of its pathway.

1. Acetate kinase, EC 2.7.2.15
   Acetate + ATP <=> Acetyl phosphate + ADP  (cytosol)
   Genes: WP_008194736.1

2. Phosphotransacetylase, EC 2.3.1.8
   Acetyl-CoA + Phosphate <=> Acetyl phosphate + Coenzyme A  (cytosol)
   Genes: WP_008188652.1

3. Acetyl-CoA synthetase, EC 6.2.1.1
   Acetate + ATP + Coenzyme A => Acetyl-CoA + AMP + Diphosphate  (cytosol)
   Genes: WP_008189669.1 or WP_040452583.1

4. Aldose reductase (acetol)
   Acetol + H+ + Nicotinamide adenine dinucleotide phosphate - reduced => (S)-Propane-1,2-diol + Nicotinamide adenine dinucleotide phosphate  (cytosol)

5. D-Lactaldehyde NAD+ oxidoreductase (glutathione-formylating)
   Reduced glutathione + D-Lactaldehyde + Nicotinamide adenine dinucleotide <=> H+ + (R)-S-Lactoylglutathione + Nicotinamide adenine dinucleotide - reduced  (cytosol)
   Genes: WP_008194504.1

6. D-lactate dehydrogenase, EC 1.1.1.28
   D-Lactate + Nicotinamide adenine dinucleotide <=> H+ + Nicotinamide adenine dinucleotide - reduced + Pyruvate  (cytosol)
   Genes: WP_008193115.1

7. Oxaloacetate decarboxylase, EC 4.1.1.3
   H+ + Oxaloacetate => CO2 + Pyruvate  (cytosol)
   Genes: WP_008189533.1

8. Alcohol dehydrogenase  reverse rxn  acetaldehyde   ethanol, EC 1.1.1.71
   Acetaldehyde + H+ + Nicotinamide adenine dinucleotide - reduced => Ethanol + Nicotinamide adenine dinucleotide  (cytosol)
   Genes: WP_008196413.1 or WP_040450991.1 or WP_040451069.1

9. Alcohol dehydrogenase (ethanol), EC 1.1.1.71
   Ethanol + Nicotinamide adenine dinucleotide <=> Acetaldehyde + H+ + Nicotinamide adenine dinucleotide - reduced  (cytosol)
   Genes: WP_008194504.1 or WP_008196413.1 or WP_040450991.1 or WP_040451069.1

Genes: WP_008194736.1, WP_008189669.1, WP_040452583.1, WP_008196413.1, WP_040450991.1, WP_040451069.1, WP_008194504.1, WP_008193115.1, WP_008189533.1, WP_008188652.1